GMP biosynthesis in Hephaestia caeni

Class: Purine metabolism. Proteins placed by automatic annotation (unreviewed entries).

Sub-pathway: GMP from XMP (L-Gln route)
Step 1 of 1: GMP synthase (glutamine-hydrolyzing) (EC 6.3.5.2). Genes: guaA (DFR49_4336, A0A397NDM7)
  XMP + L-glutamine + ATP + H2O = GMP + L-glutamate + AMP + diphosphate + 2 H(+) [RHEA:11680]
